Sphingolipid metabolism - Formica exsecta (narrow-headed ant)
KEGG pathway fex00600
Organism: Formica exsecta (narrow-headed ant) (Eukaryotes > Animals > Insects > Hymenoptera)
Derived from the reference map by orthology, which does not show that the pathway is active here.
Class: Metabolism > Lipid metabolism

[Sphingosine biosynthesis (module M00099, complete in this genome)]
1. Palmitoyl-CoA => 3-Dehydrosphinganine. Palmitoyl-CoA + L-Serine <=> 3-Dehydrosphinganine + CoA + CO2 (R01281, EC 2.3.1.50). Catalysed by serine palmitoyltransferase: lace (115235682), Spt-I (115245649).
2. 3-Dehydrosphinganine => Sphinganine. Sphinganine + NADP+ <=> 3-Dehydrosphinganine + NADPH + H+ (R02978, EC 1.1.1.102). Catalysed by 3-dehydrosphinganine reductase: Kdsr (115237554), 115237555.
3. Sphinganine => Dihydroceramide. Acyl-CoA + Sphinganine <=> CoA + Dihydroceramide (R06517, EC 2.3.1.291). Catalysed by sphingoid base N-palmitoyltransferase: schlank (115242037).
4. Dihydroceramide => N-Acylsphingosine. Dihydroceramide + 2 Ferrocytochrome b5 + Oxygen + 2 H+ <=> N-Acylsphingosine + 2 Ferricytochrome b5 + 2 H2O (R06519, EC 1.14.19.17). Catalysed by sphingolipid 4-desaturase/C4-monooxygenase: ifc (115236578), 115236582.
5. N-Acylsphingosine => Sphingosine. N-Acylsphingosine + H2O <=> Fatty acid + Sphingosine (R01494, EC 3.5.1.23). Catalysed by alkaline ceramidase: bwa (115238055); neutral ceramidase: CDase (115236574).

[Sphingosine degradation (module M00100, complete in this genome)]
1. Sphingosine => Sphingosine 1-phosphate. Sphingosine + ATP <=> Sphingosine 1-phosphate + ADP (R01926, EC 2.7.1.91). Catalysed by sphingosine kinase: Sk2 (115242182).
2. Sphingosine 1-phosphate => Ethanolamine phosphate. Sphingosine 1-phosphate <=> Ethanolamine phosphate + Hexadecenal (R06516, EC 4.1.2.27). Catalysed by sphinganine-1-phosphate aldolase: Sply (115234256).

[Further reactions]
N-Acylsphingosine => Glucosylceramide. UDP-glucose + N-Acylsphingosine <=> UDP + Glucosylceramide (R01497, EC 2.4.1.80). Catalysed by ceramide glucosyltransferase: GlcT (115236831).
Dihydroceramide => Sphinganine. Dihydroceramide + H2O <=> Fatty acid + Sphinganine (R06518, EC 3.5.1.23). Catalysed by neutral ceramidase: CDase.
Sphinganine => Sphinganine 1-phosphate. ATP + Sphinganine <=> ADP + Sphinganine 1-phosphate (R02976, EC 2.7.1.91). Catalysed by sphingosine kinase: Sk2.
Sphinganine 1-phosphate => Ethanolamine phosphate. Sphinganine 1-phosphate <=> Ethanolamine phosphate + Hexadecanal (R02464, EC 4.1.2.27). Catalysed by sphinganine-1-phosphate aldolase: Sply.
Sphinganine 1-phosphate => Sphinganine. Sphinganine 1-phosphate + H2O <=> Sphinganine + Orthophosphate (R06520, EC 3.1.3.4). Catalysed by phospholipid phosphatase: wun (115235903), 115240508; sphingosine-1-phosphate phosphatase 1: 115236355.
Phytoceramide => Phytosphingosine. Phytoceramide + H2O <=> Fatty acid + Phytosphingosine (R06528, EC 3.5.1.23). Catalysed by neutral ceramidase: CDase.
N-Acylsphingosine => Ceramide 1-phosphate. ATP + N-Acylsphingosine <=> ADP + Ceramide 1-phosphate (R01495, EC 2.7.1.138). Catalysed by ceramide kinase: Cerk (115245407).
Ceramide 1-phosphate => N-Acylsphingosine. Ceramide 1-phosphate + H2O <=> N-Acylsphingosine + Orthophosphate (R06522, EC 3.1.3.4). Catalysed by phospholipid phosphatase: wun, 115240508; sphingosine-1-phosphate phosphatase 1: 115236355.
N-Acylsphingosine => Ceramide phosphoethanolamine. CDP-ethanolamine + N-Acylsphingosine <=> CMP + Ceramide phosphoethanolamine (R01503, EC 2.7.8.48). Catalysed by ceramide phosphoethanolamine synthase: Cpes (115238445).
Sphingomyelin => N-Acylsphingosine. Sphingomyelin + H2O <=> N-Acylsphingosine + Choline phosphate (R02541, EC 3.1.4.12). Catalysed by sphingomyelin phosphodiesterase: 115238062, 115240961; sphingomyelin phosphodiesterase 2: nSMase (115236225); sphingomyelin phosphodiesterase 4: 115236155.
N-Acylsphingosine <=> Sphingomyelin. N-Acylsphingosine + Phosphatidylcholine <=> Sphingomyelin + 1,2-Diacyl-sn-glycerol (R08969, EC 2.7.8.27). Catalysed by sphingomyelin synthase / ceramide phosphoethanolamine synthase / phosphatidylethanolamine phospholipase C: 115235486.
N-Acylsphingosine => Ceramide phosphoethanolamine. Phosphatidylethanolamine + N-Acylsphingosine <=> Ceramide phosphoethanolamine + 1,2-Diacyl-sn-glycerol (R13541, EC 2.7.8.48). Catalysed by sphingomyelin synthase / ceramide phosphoethanolamine synthase / phosphatidylethanolamine phospholipase C: 115235486; ceramide phosphoethanolamine synthase / phosphatidylethanolamine phospholipase C: SMSr (115243814).
Sphingosine => N-Acylsphingosine. Acyl-CoA + Sphingosine <=> CoA + N-Acylsphingosine (R01496, EC 2.3.1.291). Catalysed by sphingoid base N-palmitoyltransferase: schlank.
Glucosylceramide => N-Acylsphingosine. Glucosylceramide + H2O <=> D-Glucose + N-Acylsphingosine (R01498, EC 3.2.1.45). Catalysed by glucosylceramidase: 115238944, 115246193.
Lactosylceramide => Glucosylceramide. Lactosylceramide + H2O <=> Glucosylceramide + D-Galactose (R03355, EC 3.2.1.23). Catalysed by beta-galactosidase: 115245004.
Gangliotriaosylceramide-II3 sulfate => Lactosylceramide sulfate. Gangliotriaosylceramide-II3 sulfate + H2O <=> Lactosylceramide sulfate + N-Acetyl-D-galactosamine (R12963, EC 3.2.1.52). Catalysed by hexosaminidase: Hexo1 (115233389).
Sphingosine 1-phosphate => Sphingosine. Sphingosine 1-phosphate + H2O <=> Sphingosine + Orthophosphate (R06521, EC 3.1.3.4). Catalysed by phospholipid phosphatase: wun, 115240508; sphingosine-1-phosphate phosphatase 1: 115236355.
Globoside => alpha-D-Galactosyl-(1->4)-beta-D-galactosyl-(1->4)-beta-D-glucosyl-(1<->1)-ceramide. alpha-D-Galactosyl-(1->4)-beta-D-galactosyl-(1->4)-beta-D-glucosyl-(1<->1)-ceramide + N-Acetyl-D-galactosamine <=> Globoside + H2O (R04184, EC 3.2.1.52). Catalysed by hexosaminidase: Hexo1.
D-Galactosyl-N-acetyl-D-galactosaminyl-(N-acetylneuraminyl)-D-galactosyl-D-glucosylceramide => N-Acetyl-D-galactosaminyl-(N-acetylneuraminyl)-D-galactosyl-D-glucosylceramide. D-Galactosyl-N-acetyl-D-galactosaminyl-(N-acetylneuraminyl)-D-galactosyl-D-glucosylceramide + H2O <=> N-Acetyl-D-galactosaminyl-(N-acetylneuraminyl)-D-galactosyl-D-glucosylceramide + D-Galactose (R04633, EC 3.2.1.23). Catalysed by beta-galactosidase: 115245004.
N-Acetyl-D-galactosaminyl-(N-acetylneuraminyl)-D-galactosyl-D-glucosylceramide => GM3. N-Acetyl-D-galactosaminyl-(N-acetylneuraminyl)-D-galactosyl-D-glucosylceramide + H2O <=> GM3 + N-Acetyl-D-galactosamine (R04586, EC 3.2.1.52). Catalysed by hexosaminidase: Hexo1.
GA1 => GA2. GA1 + H2O <=> GA2 + D-Galactose (R05112, EC 3.2.1.23). Catalysed by beta-galactosidase: 115245004.
GA2 => Lactosylceramide. GA2 + H2O <=> Lactosylceramide + N-Acetyl-D-galactosamine (R03492, EC 3.2.1.52). Catalysed by hexosaminidase: Hexo1.
D-Glucosylsphingosine => Sphingosine. D-Glucosylsphingosine + H2O <=> D-Glucose + Sphingosine (R13178, EC 3.2.1.45). Catalysed by glucosylceramidase: 115238944, 115246193.

[Modules complete in this genome]
Sphingosine biosynthesis (M00099)
Sphingosine degradation (M00100)
Ceramide biosynthesis (M00094)
